Organism: Beta vulgaris
Source: MapMan bin assignment (PLAZA 5.0)

Genes assigned to this bin (2):
- EL10Ac5g12150
- EL10Ac3g06927

MapMan bin: Solute transport > porins > outer membrane porin (OEP40)
Identifier: 24.4.6
Parent bin: Solute transport > porins
